One subsystem of ecHumanGEM (ecModels, model), a genome-scale metabolic model of Homo sapiens: 69 reactions and 29 genes.

reaction | equation | compartment | EC | gene rule | PMID
Methionine Synthase | 5-methyl-THF + selenohomocysteine → H+ + THF + selenomethionine | nucleus | 2.1.1.13 | - | -
Methionine Synthase | 5-methyl-THF + selenohomocysteine → H+ + selenomethionine + THF | endoplasmic reticulum | 2.1.1.13 | - | -
Flavin-Containing Monooxygenase (arm) | H+ + NADPH + O2 + selenomethionine → pmet_RN0001R | endoplasmic reticulum | - | FMO3 or FMO1 or FMO4 or FMO2 or FMO5 | -
Flavin-Containing Monooxygenase (No1) | 1.177e-05 prot_P31513 [cytosol] + pmet_RN0001R [endoplasmic reticulum] → H2O [endoplasmic reticulum] + NADP+ [endoplasmic reticulum] + selenomethionine-se-oxide [endoplasmic reticulum] | several | - | FMO3 | -
Flavin-Containing Monooxygenase (No2) | 1.177e-05 prot_Q01740 [cytosol] + pmet_RN0001R [endoplasmic reticulum] → H2O [endoplasmic reticulum] + NADP+ [endoplasmic reticulum] + selenomethionine-se-oxide [endoplasmic reticulum] | several | - | FMO1 | -
Flavin-Containing Monooxygenase (No3) | 1.177e-05 prot_P31512 [cytosol] + pmet_RN0001R [endoplasmic reticulum] → H2O [endoplasmic reticulum] + NADP+ [endoplasmic reticulum] + selenomethionine-se-oxide [endoplasmic reticulum] | several | - | FMO4 | -
Flavin-Containing Monooxygenase (No4) | 1.177e-05 prot_Q99518 [cytosol] + pmet_RN0001R [endoplasmic reticulum] → H2O [endoplasmic reticulum] + NADP+ [endoplasmic reticulum] + selenomethionine-se-oxide [endoplasmic reticulum] | several | - | FMO2 | -
Flavin-Containing Monooxygenase (No5) | 1.177e-05 prot_P49326 [cytosol] + pmet_RN0001R [endoplasmic reticulum] → H2O [endoplasmic reticulum] + NADP+ [endoplasmic reticulum] + selenomethionine-se-oxide [endoplasmic reticulum] | several | - | FMO5 | -
(arm) | ATP + H+ + selenate → pmet_HMR_7128 | cytosol | - | PAPSS1 or PAPSS2 | -
(No1) | 5.1536e-06 prot_O43252 + pmet_HMR_7128 → adenylylselenate + PPi | cytosol | - | PAPSS1 | -
(arm) | adenylylselenate + ATP → pmet_HMR_7129 | cytosol | - | PAPSS1 or PAPSS2 | -
(No1) | 5.1536e-06 prot_O43252 + pmet_HMR_7129 → 3-phosphoadenylylselenate + ADP + H+ | cytosol | - | PAPSS1 | -
HMR_7130 | 3-phosphoadenylylselenate + NADPH → H+ + NADP+ + PAP + selenite | cytosol | - | - | -
(arm) | 4 H+ + 3 NADPH + selenite → pmet_HMR_7131 | cytosol | - | TXNRD2 or TXNRD3 or TXNRD1 | -
(No1) | 5.9647e-06 prot_Q9NNW7 + pmet_HMR_7131 → 3 H2O + 3 NADP+ + selenide | cytosol | - | TXNRD2 | -
(arm) | ATP + H2O + selenide → pmet_HMR_7132 | cytosol | - | SEPHS1 or SEPHS2 | -
(No1) | pmet_HMR_7132 + 3.1584e-07 prot_P49903 → AMP + Pi + selenophosphate | cytosol | - | SEPHS1 | -
(No2) | pmet_HMR_7132 + 3.1584e-07 prot_Q99611 → AMP + Pi + selenophosphate | cytosol | - | SEPHS2 | -
(No1) | alanine + H+ + pyridoxal-phosphate + selenide + 6.0386e-06 prot_Q96I15 → pyridoxine-phosphate + selenocysteine | cytosol | - | SCLY | -
(reversible) (No1) | pyridoxine-phosphate + selenocysteine + 6.0386e-06 prot_Q96I15 → alanine + H+ + pyridoxal-phosphate + selenide | cytosol | - | SCLY | -
(reversible) (arm) | 3 H2O + 3 NADP+ + selenide → pmet_HMR_7131_REV | cytosol | - | TXNRD2 or TXNRD3 or TXNRD1 | -
(reversible) (No1) | 5.9647e-06 prot_Q9NNW7 + pmet_HMR_7131_REV → 4 H+ + 3 NADPH + selenite | cytosol | - | TXNRD2 | -
(reversible) (No2) | 5.9647e-06 prot_Q86VQ6 + pmet_HMR_7131_REV → 4 H+ + 3 NADPH + selenite | cytosol | - | TXNRD3 | -
(reversible) (No3) | 5.9647e-06 prot_Q16881 + pmet_HMR_7131_REV → 4 H+ + 3 NADPH + selenite | cytosol | - | TXNRD1 | -
(reversible) | SAM + selenocysteine → H+ + SAH + se-methyl-L-selenocysteine | cytosol | 2.1.1.9 | - | -
HMR_7140 | H+ + SAH + se-methyl-L-selenocysteine → SAM + selenocysteine | cytosol | 2.1.1.9 | - | -
(reversible) (No1) | 2-oxobutyrate + H+ + NH3 + selenocysteine + 3.7037e-05 prot_P32929 → H2O + selenocystathionine | cytosol | - | CTH | -
(No1) | H2O + selenocystathionine + 3.7037e-05 prot_P32929 → 2-oxobutyrate + H+ + NH3 + selenocysteine | cytosol | - | CTH | -
(reversible) (No1) | 2-oxobutyrate + H+ + methaneselenol + NH3 + 3.7037e-05 prot_P32929 → H2O + selenomethionine | cytosol | - | CTH | -
(No1) | H2O + selenomethionine + 3.7037e-05 prot_P32929 → 2-oxobutyrate + H+ + methaneselenol + NH3 | cytosol | - | CTH | -
(arm) | H+ + NADPH + O2 + selenomethionine → pmet_HMR_7138 | cytosol | - | FMO3 or FMO1 or FMO4 or FMO2 or FMO5 | -
(No1) | pmet_HMR_7138 + 1.177e-05 prot_P31513 → H2O + NADP+ + selenomethionine-se-oxide | cytosol | - | FMO3 | -
(No2) | pmet_HMR_7138 + 1.177e-05 prot_Q01740 → H2O + NADP+ + selenomethionine-se-oxide | cytosol | - | FMO1 | -
(No3) | pmet_HMR_7138 + 1.177e-05 prot_P31512 → H2O + NADP+ + selenomethionine-se-oxide | cytosol | - | FMO4 | -
(No4) | pmet_HMR_7138 + 1.177e-05 prot_Q99518 → H2O + NADP+ + selenomethionine-se-oxide | cytosol | - | FMO2 | -
(No5) | pmet_HMR_7138 + 1.177e-05 prot_P49326 → H2O + NADP+ + selenomethionine-se-oxide | cytosol | - | FMO5 | -
(arm) | ATP + H2O + selenomethionine → pmet_HMR_7139 | cytosol | - | MAT2B or MAT1A or MAT2A | -
(No1) | 0.00047646 prot_Q9NZL9 + pmet_HMR_7139 → Pi + PPi + se-adenosylselenomethionine | cytosol | - | MAT2B | -
(reversible) (arm) | Pi + PPi + se-adenosylselenomethionine → pmet_HMR_7139_REV | cytosol | - | MAT2B or MAT1A or MAT2A | -
(reversible) (No1) | 0.00047646 prot_Q9NZL9 + pmet_HMR_7139_REV → ATP + H2O + selenomethionine | cytosol | - | MAT2B | -
(arm) | ATP + selenomethionine + tRNA(met) → pmet_HMR_7620 | cytosol | - | MARS1 or MARS2 | -
(No1) | pmet_HMR_7620 + 0.0084175 prot_P56192 → AMP + PPi + selenomethionyl-tRNA(met) | cytosol | - | MARS1 | -
(No2) | pmet_HMR_7620 + 0.0084175 prot_Q96GW9 → AMP + PPi + selenomethionyl-tRNA(met) | cytosol | - | MARS2 | -
(reversible) (No2) | 0.00047646 prot_Q00266 + pmet_HMR_7139_REV → ATP + H2O + selenomethionine | cytosol | - | MAT1A | -
(reversible) (No3) | 0.00047646 prot_P31153 + pmet_HMR_7139_REV → ATP + H2O + selenomethionine | cytosol | - | MAT2A | -
(No2) | 0.00047646 prot_Q00266 + pmet_HMR_7139 → Pi + PPi + se-adenosylselenomethionine | cytosol | - | MAT1A | -
(No3) | 0.00047646 prot_P31153 + pmet_HMR_7139 → Pi + PPi + se-adenosylselenomethionine | cytosol | - | MAT2A | -
(No1) | H2O + selenocystathionine + 7.1225e-06 prot_P35520 → selenohomocysteine + serine | cytosol | - | CBS | -
(reversible) (arm) | adenosine + selenohomocysteine → pmet_HMR_7136_REV | cytosol | - | AHCY or AHCYL2 or AHCYL1 | -
(reversible) (No1) | 4.1671e-08 prot_P23526 + pmet_HMR_7136_REV → H2O + se-adenosyl-L-selenohomocysteine | cytosol | - | AHCY | -
(arm) | H2O + se-adenosyl-L-selenohomocysteine → pmet_HMR_7136 | cytosol | - | AHCY or AHCYL2 or AHCYL1 | -
(No1) | 4.1671e-08 prot_P23526 + pmet_HMR_7136 → adenosine + selenohomocysteine | cytosol | - | AHCY | -
(No2) | 4.1671e-08 prot_Q96HN2 + pmet_HMR_7136 → adenosine + selenohomocysteine | cytosol | - | AHCYL2 | -
(No3) | 4.1671e-08 prot_O43865 + pmet_HMR_7136 → adenosine + selenohomocysteine | cytosol | - | AHCYL1 | -
(reversible) (No2) | 4.1671e-08 prot_Q96HN2 + pmet_HMR_7136_REV → H2O + se-adenosyl-L-selenohomocysteine | cytosol | - | AHCYL2 | -
(reversible) (No3) | 4.1671e-08 prot_O43865 + pmet_HMR_7136_REV → H2O + se-adenosyl-L-selenohomocysteine | cytosol | - | AHCYL1 | -
(No1) | H2O + se-methyl-L-selenocysteine + 6.0386e-06 prot_Q96I15 → H+ + methaneselenol + NH3 + pyruvate | cytosol | - | SCLY | -
(No2) | 5.9647e-06 prot_Q86VQ6 + pmet_HMR_7131 → 3 H2O + 3 NADP+ + selenide | cytosol | - | TXNRD3 | -
(No3) | 5.9647e-06 prot_Q16881 + pmet_HMR_7131 → 3 H2O + 3 NADP+ + selenide | cytosol | - | TXNRD1 | -
(No2) | 5.1536e-06 prot_O95340 + pmet_HMR_7129 → 3-phosphoadenylylselenate + ADP + H+ | cytosol | - | PAPSS2 | -
(No2) | 5.1536e-06 prot_O95340 + pmet_HMR_7128 → adenylylselenate + PPi | cytosol | - | PAPSS2 | -
(No1) | D-alanine [peroxisome] + H2O [peroxisome] + O2 [peroxisome] + 1.8896e-05 prot_P14920 [cytosol] → H+ [peroxisome] + H2O2 [peroxisome] + NH3 [peroxisome] + pyruvate [peroxisome] | several | - | DAO | -
(arm) | DNA + se-adenosylselenomethionine → pmet_HMR_8640 | nucleus | - | (DNMT3B and DNMT1) or TRDMT1 or DNMT3A or DNMT3L | -
(No1) | 0.021368 prot_P26358 [cytosol] + 0.021368 prot_Q9UBC3 [cytosol] + pmet_HMR_8640 [nucleus] → DNA-5-methylcytosine [nucleus] + H+ [nucleus] + se-adenosyl-L-selenohomocysteine [nucleus] | several | - | DNMT3B and DNMT1 | -
(No2) | 0.021368 prot_O14717 [cytosol] + pmet_HMR_8640 [nucleus] → DNA-5-methylcytosine [nucleus] + H+ [nucleus] + se-adenosyl-L-selenohomocysteine [nucleus] | several | - | TRDMT1 | -
(No3) | 0.021368 prot_Q9Y6K1 [cytosol] + pmet_HMR_8640 [nucleus] → DNA-5-methylcytosine [nucleus] + H+ [nucleus] + se-adenosyl-L-selenohomocysteine [nucleus] | several | - | DNMT3A | -
(No4) | 0.021368 prot_Q9UJW3 [cytosol] + pmet_HMR_8640 [nucleus] → DNA-5-methylcytosine [nucleus] + H+ [nucleus] + se-adenosyl-L-selenohomocysteine [nucleus] | several | - | DNMT3L | -
(No1) | D-arginine [peroxisome] + H2O [peroxisome] + O2 [peroxisome] + 6.9444e-06 prot_P14920 [cytosol] → 5-guanidino-2-oxopentanoate [peroxisome] + H+ [peroxisome] + H2O2 [peroxisome] + NH3 [peroxisome] | several | - | DAO | -
(No1) | D-ornithine [peroxisome] + H2O [peroxisome] + O2 [peroxisome] + 6.9444e-06 prot_P14920 [cytosol] → 5-amino-2-oxopentanoic acid [peroxisome] + H+ [peroxisome] + H2O2 [peroxisome] + NH3 [peroxisome] | several | - | DAO | -

Genes: PAPSS1, PAPSS2, TXNRD2, TXNRD3, TXNRD1, SEPHS1, SEPHS2, SCLY, CTH, CBS, AHCY, AHCYL2, AHCYL1, FMO3, FMO1, FMO4, FMO2, FMO5, MAT2B, MAT1A, MAT2A, MARS1, MARS2, DAO, DNMT3B, DNMT1, TRDMT1, DNMT3A, DNMT3L

Subsystem: Metabolism of other amino acids